Adenosylcobalamin biosynthesis in Anoxybacter fermentans

Class: Cofactor biosynthesis. Proteins placed by automatic annotation (unreviewed entries).

Sub-pathway: cob(II)yrinate a,c-diamide from sirohydrochlorin (anaerobic route)
Step 10 of 10: cobyrinate a,c-diamide synthase (glutamine-hydrolyzing) (EC 6.3.5.11). Genes: cbiA (BBF96_14825, A0A3S9T1W1)
  cob(II)yrinate + 2 L-glutamine + 2 ATP + 2 H2O = cob(II)yrinate a,c diamide + 2 L-glutamate + 2 ADP + 2 phosphate + 2 H(+) [RHEA:26289]

Sub-pathway: adenosylcobalamin from cob(II)yrinate a,c-diamide
Step 5 of 7: adenosylcobinamide-phosphate guanylyltransferase (EC 2.7.7.62); adenosylcobinamide kinase (EC 2.7.1.156). Genes: BBF96_15445 (A0A3S9T282)
  adenosylcob(III)inamide phosphate + GTP + H(+) = adenosylcob(III)inamide-GDP + diphosphate [RHEA:22712]
  adenosylcob(III)inamide + ATP = adenosylcob(III)inamide phosphate + ADP + H(+) [RHEA:15769]
  adenosylcob(III)inamide + GTP = adenosylcob(III)inamide phosphate + GDP + H(+) [RHEA:15765]
Step 7 of 7: adenosylcobinamide-GDP ribazoletransferase (EC 2.7.8.26). Genes: cobS (BBF96_15450, A0A3Q9HV12)
  alpha-ribazole 5'-phosphate + adenosylcob(III)inamide-GDP = adenosylcob(III)alamin 5'-phosphate + GMP + H(+) [RHEA:23560]
  alpha-ribazole + adenosylcob(III)inamide-GDP = adenosylcob(III)alamin + GMP + H(+) [RHEA:16049]

Not placed at a step:
Other members. Genes: BBF96_14835 (A0A3Q9HS70), cobQ (BBF96_14830, A0A3Q9HSV6)
